Organism: Glycine max
Source: MapMan bin assignment (MapMan store resource 533)

Genes assigned to this bin (5):
glyma.18g062700, LOC100777075, LOC100777141, LOC100791057, LOC100794488

MapMan bin: Plant reproduction > gametogenesis > male gametophyt > E3 ubiquitin protein ligase (APD)
Identifier: 28.2.2.4
Parent bin: Plant reproduction > gametogenesis > male gametophyt
